IGKV1-16: predicted functional interactions
Reactome functional interaction network. Organism: Homo sapiens.

IGKV1-16 has a predicted functional interaction (classifier score) with FCRL5 (0.99), IGHJ1 (0.91), IGHV1-18 (1.00), IGHV1-24 (1.00), IGHV1-3 (0.98), IGHV1-45 (0.96), IGHV1-58 (0.98), IGHV1-69D (0.98), IGHV2-26 (1.00), IGHV3-15 (1.00), IGHV3-20 (1.00), IGHV3-21 (1.00), IGHV3-43 (1.00), IGHV3-49 (1.00), IGHV3-64 (0.98), IGHV3-66 (1.00), IGHV3-72 (1.00), IGHV3-73 (1.00), IGHV3-74 (1.00), IGHV4-28 (1.00), IGHV4-31 (1.00), IGHV4-4 (0.99), IGHV4-61 (1.00), IGHV5-51 (1.00), IGHV6-1 (1.00), IGKV1-13 (0.94), IGKV1-27 (1.00), IGKV1-6 (1.00), IGKV1-8 (1.00), IGKV1-9 (1.00), IGKV1D-13 (0.93), IGKV1D-17 (0.95), IGKV1D-33 (0.98), IGKV1D-39 (0.99), IGKV1D-43 (0.94), IGKV1D-8 (1.00), IGKV2-24 (1.00), IGKV2-28 (0.99), IGKV2D-29 (0.99), IGKV3D-11 (1.00), IGKV3D-15 (1.00), IGKV3D-7 (0.89), IGKV6-21 (0.99), IGKV6D-21 (0.94), IGLV3-10 (1.00), IGLV3-9 (1.00), IGLV9-49 (0.96), LAX1 (0.89), TNFRSF17 (0.92).